2490633.3 (emmamglass/ProbioticsAndWomensHealth), a genome-scale metabolic model of Streptococcus periodonticum: subsystems with one or two reactions
The model file names no subsystems; reactions are grouped by the subsystem or pathway that their identifiers have in BiGG, VMH, KEGG or MetaCyc, so a group may be only a fragment of its pathway.
Identifiers like spei:EHW89_00325 are KEGG genes, often of other species, which seem to stand in for this genome's matching genes.

- Phosphoenolpyruvate + Glycerone -> Glycerone-phosphate + Pyruvate in the cytosol. Phosphoenolpyruvate:glycerone phosphotransferase (EC 2.7.1.121), encoded by spei:EHW89_00325 or cai:Caci_1098 or spei:EHW89_00335 or smx:SM11_pD1305 or spei:EHW89_00330.
Subsystem: glycerol degradation V

- FMNH2 + NAD <-> FMN + NADH + H+ in the cytosol. FMNH2:NAD+ oxidoreductase (EC 1.5.1.-, 1.5.1.29, 1.5.1.39), encoded by lpw:LpgJCM5343_16820 or lpw:LpgJCM5343_16810.
- NADPH + FMN + H+ <-> NADP + FMNH2 in the cytosol. FMN reductase (EC 1.5.1.-, 1.5.1.29, 1.5.1.38), encoded by pib:BBD41_11770.
Subsystem: Butirosin and neomycin biosynthesis

- O2 + Hexanoyl-CoA -> H2O2 + (2E)-Hexenoyl-CoA in the cytosol. Acyl-Coa Oxidase (EC 1.3.3.6), encoded by jpo:G7058_07200.
Subsystem: fatty acid beta-oxidation II (peroxisome)

- Acetate + ATP <-> Acetylphosphate + ADP in the cytosol. Acetate Kinase (Ec:2.7.2.1) (EC 2.7.2.15), encoded by spei:EHW89_01075 or achr:C2U31_11105.
- Phosphate + Acetyl-CoA <-> CoA + Acetylphosphate in the cytosol. Acetyl-Coa:Phosphate Acetyltransferase (EC 2.3.1.8), encoded by spei:EHW89_05175.
Subsystem: Taurine and hypotaurine metabolism

- ribose-5-phosphate + Aminofructose 6-phosphate <-> Iminoerythrose 4-phosphate + Sedoheptulose7-phosphate in the cytosol. 1-deoxy-1-imino-D-erythrose 4-phosphate synthase (EC 2.2.1.1), encoded by spei:EHW89_01095 or apv:Apar_0129.
Subsystem: Biosynthesis of ansamycins

- D-fructose-6-phosphate + Glyceraldehyde3-phosphate <-> D-Erythrose4-phosphate + D-Xylulose5-phosphate in the cytosol. Transketolase, Putative (EC 2.2.1.1), encoded by spei:EHW89_01095 or apv:Apar_0129.
- Glycerone-phosphate + D-Erythrose4-phosphate <-> Sedoheptulose 1,7-bisphosphate in the cytosol. Sedoheptulose 1,7-Bisphosphate D-Glyceraldehyde-3-Phosphate-Lyase (EC 4.1.2.-, 4.1.2.13), encoded by sang:SAIN_0315.
Subsystem: Carbon fixation in photosynthetic organisms

- Glu-tRNA(Gln) + H2O + ATP + L-Glutamine <-> Gln-tRNA(Gln) + ADP + Phosphate + L-Glutamate + H+ in the cytosol. Glu-Trna(Gln):L-Glutamine Amido-Ligase(Adp-Forming) (EC 6.3.5.7), encoded by sans:DK43_02380 or ert:EUR_22340 or spei:EHW89_07160 or spei:EHW89_07155.
- Asn-tRNA(Asn) + ADP + Phosphate + L-Glutamate + 2 H+ <-> Asp-tRNA(Asn) + H2O + ATP + L-Glutamine in the cytosol. Asp-tRNA(Asn):L-glutamine amido-ligase (ADP-forming) (EC 6.3.5.6), encoded by sans:DK43_02380 or ert:EUR_22340 or spei:EHW89_07160 or spei:EHW89_07155.
Subsystem: Aminoacyl-tRNA biosynthesis

- 3-Oxostearoyl-CoA + NADPH + H+ <-> 3-Hydroxystearoyl-CoA + NADP in the cytosol. rxn07573 (EC 1.1.1.-), encoded by spei:EHW89_02495 or spei:EHW89_01405 or sti:Sthe_0394 or sans:DK43_05585.
Subsystem: Biosynthesis of unsaturated fatty acids

- H2O + Trehalose 6-phosphate <-> beta-D-Glucose + beta-D-Glucose 6-phosphate in the cytosol. R06113 (EC 3.2.1.122, 3.2.1.93), encoded by spei:EHW89_02240.
Subsystem: trehalose degradation I (low osmolarity)

- GDP-mannose + Dolichyl phosphate + H+ <-> Dolichyl phosphate D-mannose + GDP in the cytosol. GDPmannose:dolichyl-phosphate O-beta-D-mannosyltransferase (EC 2.4.1.83), encoded by fnu:FN1094 or cte:CT2018 or mag:amb1082.
Subsystem: N-Glycan biosynthesis

- L-Ascorbate 6-phosphate + H2O <-> 3-keto-L-gulonate-6-phosphate in the cytosol. L-ascorbate 6-phosphate lactonase (EC 3.1.1.-), encoded by sans:DK43_09040.
Subsystem: Ascorbate and aldarate metabolism

- Estrone 3-sulfate + H2O -> Estrone + Sulfate + H+ in the cytosol. Estrone 3-sulfate sulfohydrolase (EC 3.1.6.1, 3.1.6.2), encoded by vir:X953_15095.
Subsystem: Steroid hormone biosynthesis

- beta-D-Xylose + NADP <-> D-Xylonolactone + NADPH + H+ in the cytosol. D-xylose:NADP+ 1-oxidoreductase (EC 1.1.1.179), encoded by pkb:B4V02_20495.
- UTP + Glucose-1-phosphate <-> PPi + UDP-glucose in the cytosol. GALU (EC 2.7.7.9), encoded by spei:EHW89_08010.
Subsystem: Pentose and glucuronate interconversions

- Molybdate + 5'-O-{[({[(5aR,8R,9aR)-2-amino-4-oxo-6-sulfanyl-7-sulfido-3,5,5a,8,9a,10-hexahydro-4H-pyrano[3,2-g]pteridin-8-yl]methoxy}phosphinato)oxy]phosphinato}adenosine + H+ <-> Mo-molybdopterin + H2O + AMP in the cytosol. Adenylyl-Molybdopterin:Molybdate Molybdate Transferase (Amp-Forming) (EC 2.10.1.1), encoded by iva:Isova_2221 or aai:AARI_04680.
Subsystem: molybdenum cofactor biosynthesis

- Acetoacetyl-CoA + H2O + Acetyl-CoA -> HMG-CoA + CoA + H+ in the cytosol. Hydroxymethylglutaryl Coa Synthase, Mitochondrial (EC 2.3.3.10, 4.1.3.5), encoded by spei:EHW89_00910.
Subsystem: Synthesis and degradation of ketone bodies

- H2O + (R)-Prunasin <-> Mandelonitrile + ALPHA-D-GLUCOSE in the cytosol. (R)-Prunasin beta-D-glucohydrolase (EC 3.2.1.118), encoded by noa:BKM31_32915.
- (R)-Prunasin + ALPHA-D-GLUCOSE <-> (R)-Amygdalin + H2O in the cytosol. amygdalin beta-glucosidase (EC 3.2.1.117), encoded by noa:BKM31_32915.
Subsystem: Cyanoamino acid metabolism

- beta-D-Glucosyl-2-coumarinate + H2O <-> 2-Coumarinate + beta-D-Glucose in the cytosol. Beta-D-Glucosyl-2-Coumarinate Glucohydrolase (EC 3.2.1.21), encoded by noa:BKM31_32915.
- 5-Hydroxyferuloyl-CoA + S-Adenosyl-L-methionine <-> Sinapoyl-CoA + S-Adenosyl-homocysteine + H+ in the cytosol. S-Adenosyl-L-Methionine:Caffeoyl-Coa 3-O-Methyltransferase (EC 2.1.1.104), encoded by sgn:SGRA_1551.
Subsystem: Phenylpropanoid biosynthesis

- BIOT + ATP -> Biotinyl-5-AMP + PPi in the cytosol. Biotin:CoA ligase (AMP-forming) (EC 6.2.1.11, 6.3.4.10, 6.3.4.11), encoded by spei:EHW89_05005 or wci:WS105_0555.
- Apo-[carboxylase] + Biotinyl-5-AMP <-> AMP + 2 H+ + Holo-[carboxylase] in the cytosol. Biotinyl-5'-AMP:apo-[carboxylase] ligase (AMP-forming) (EC 6.3.4.10, 6.3.4.11, 6.3.4.15), encoded by spei:EHW89_05005 or wci:WS105_0555.
Subsystem: Biotin metabolism

- Acrylamide + H2O -> Acrylate + NH3 in the cytosol. Acrylamidase (EC 3.5.1.4), encoded by fbt:D770_25305 or lagg:B0E33_10030 or vei:Veis_0353.
Subsystem: Styrene degradation

- O-Acetyl-L-serine + Selenide <-> Selenocysteine + Acetate in the cytosol. O3-Acetyl-L-serine acetate-lyase (adding hydrogen sulfide) (EC 2.5.1.47), encoded by spei:EHW89_02055.
Subsystem: superpathway of seleno-compound metabolism

- (2-Naphthyl)methanol + NAD <-> 2-Naphthaldehyde + NADH + H+ in the cytosol. Alcohol:Nad+ Oxidoreductase (EC 1.1.1.1), encoded by spei:EHW89_00425 or sang:SAIN_0081 or spei:EHW89_08225 or btk:BT9727_0165 or srat:FY406_08510.
- 1-Naphthalenemethanol + NAD <-> 1-Naphthaldehyde + NADH + H+ in the cytosol. 1-Hydroxymethylnaphthalene:Nad+ Oxidoreductase (EC 1.1.1.1), encoded by spei:EHW89_00425 or sang:SAIN_0081 or spei:EHW89_08225 or btk:BT9727_0165 or srat:FY406_08510.
Subsystem: Naphthalene degradation

- 3,4-Dihydroxymandelaldehyde + NADH + H+ <-> 3,4-Dihydroxyphenylethyleneglycol + NAD in the cytosol. 3,4-Dihydroxyphenylglycolaldehyde Reductase (EC 1.1.1.1), encoded by spei:EHW89_00425 or sang:SAIN_0081 or spei:EHW89_08225 or btk:BT9727_0165 or srat:FY406_08510.
- 2 p-hydroxyphenylpyruvate + O2 -> 2 4-Hydroxyphenylacetate + 2 CO2 in the cytosol. 4-Hydroxyphenylpyruvate:oxygen oxidoreductase (decarboxylating) (EC 1.2.3.13), no gene assigned.
Subsystem: Tyrosine metabolism

- NAD + CoA + Pyruvate <-> NADH + CO2 + Acetyl-CoA in the cytosol. Pyruvate Dehydrogenase (EC 1.2.1.-, 1.2.1.M10, 1.2.4.1), encoded by spei:EHW89_04520 or spei:EHW89_04530 or sanc:SANR_1027 or spei:EHW89_04515.
Subsystem: pyruvate fermentation to acetate and lactate I

- NAD + Succinate <-> Fumarate + NADH + H+ in the cytosol. Nadh-Dependent Fumarate Reductase (EC 1.3.1.6), encoded by aae:aq_835.
- NADP + Propionyl-CoA <-> NADPH + H+ + Acrylyl-CoA in the cytosol. Propanoyl-Coa:Nadp+ 2-Oxidoreductase, Nucleus (EC 1.3.1.-, 1.3.1.84), encoded by kur:ASO14_1524.
Subsystem: Carbon fixation pathways in prokaryotes

- UDP-N-acetylglucosamine + Undecaprenylphosphate <-> Undecaprenyl diphospho N-acetyl-glucosamine + UMP in the cytosol. Udp-N-Acetyl-D-Glucosamine:Undecaprenyl-Phosphate N-Acetyl-D-Glucosamine Phosphotransferase (EC 2.7.8.33), encoded by sanc:SANR_0383.
Subsystem: enterobacterial common antigen biosynthesis

- Acetoacetate + Butyryl-CoA <-> Butyrate + Acetoacetyl-CoA in the cytosol. Butanoyl-CoA:acetoacetate CoA-transferase (EC 2.8.3.9), encoded by sang:SAIN_0967 or sans:DK43_05445.
Subsystem: Lysine degradation

- (S)-4-Hydroxymandelate + FMN <-> 4-Hydroxybenzoylformate + FMNH2 in the cytosol. rxn04482, encoded by noe:CLI64_13360.
Subsystem: Biosynthesis of vancomycin group antibiotics

- Ciliatine + Pyruvate <-> Phosphonoacetaldehyde + L-Alanine in the cytosol. (2-Aminoethyl)phosphonate:pyruvate aminotransferase (EC 2.6.1.37), encoded by bmeg:BG04_3080.
- Demethylphosphinothricin + Acetyl-CoA <-> N-Adpt + CoA + H+ in the cytosol. acetyl-CoA:demethylphosphinothricin N-acetyltransferase (EC 2.3.1.-, 2.3.1.183), encoded by sxi:SXIM_43020.
Subsystem: Phosphonate and phosphinate metabolism

- Retinol + NAD <-> Retinal + NADH + H+ in the cytosol. Retinol Dehydrogenase (EC 1.1.1.1, 1.1.1.105), encoded by spei:EHW89_08225 or ran:Riean_1035 or btk:BT9727_0165 or srat:FY406_08510.
Subsystem: Retinol metabolism

- KDO + CTP -> CMP-KDO + PPi + H+ in the cytosol. CTP:3-deoxy-D-manno-octulosonate cytidylyltransferase (EC 2.7.7.38), encoded by lyj:FKV23_08795.
- UDP-2,3-bis(3-hydroxytetradecanoyl)glucosamine + Lipid X <-> Lipid A disaccharide + UDP in the cytosol. Udp-2,3-Bis(3-Hydroxytetradecanoyl)Glucosamine:2,3-Bis-(3-Hydroxytetradecanoyl)-Alpha-D-Glucosaminyl-1-Phosphate 2,3-Bis(3-Hydroxytetradecanoyl)-Glucosaminyltransferase (EC 2.4.1.182), encoded by bacc:BRDCF_p905.
Subsystem: Lipopolysaccharide biosynthesis

- NAD + CoA + 2-Oxoglutarate <-> NADH + CO2 + Succinyl-CoA in the cytosol. 2-Oxoglutarate dehydrogenase complex (EC 1.2.1.M9, 1.2.4.2, 1.8.1.4), encoded by spei:EHW89_04515.
Subsystem: superpathway of cytosolic glycolysis (plants), pyruvate dehydrogenase and TCA cycle

- 3-Hydroxypropanoyl-CoA <-> Acrylyl-CoA + H2O in the cytosol. 3-Hydroxypropionyl-CoA hydro-lyase (EC 4.2.1.116, 4.2.1.17), encoded by dex:HWD60_13890.
Subsystem: beta-Alanine metabolism

- 3-Hydroxybutanoyl-CoA <-> H2O + Crotonyl-CoA in the cytosol. Atech2 (EC 4.2.1.119, 4.2.1.17, 4.2.1.55), encoded by dex:HWD60_13890.
Subsystem: unsaturated, even numbered fatty acid beta-oxidation

- (R)-Lipoic acid + ATP -> PPi + Lipoyl-AMP in the cytosol. ATP:lipoate adenylyltransferase (EC 2.7.7.63), encoded by spei:EHW89_04510.
- Lipoyl-AMP + Apoprotein <-> Protein N6-(lipoyl)lysine + AMP + 2 H+ in the cytosol. rxn07585 (EC 2.7.7.63), encoded by spei:EHW89_04510.
Subsystem: Lipoic acid metabolism

- H+ + H2CO3 <-> H2O + CO2 in the cytosol. Carbonic acid hydro-lyase (EC 4.2.1.1), encoded by nah:F5544_28555.
Subsystem: cyanate degradation

- 15(S)-HPETE + 2 GSH -> 15(S)-HETE + H2O + Oxidized glutathione in the cytosol. Glutathione: 15-HPETE oxidoreductase (EC 1.11.1.9), encoded by hyz:AXW84_14840.
- 5(S)-HPETE + 2 GSH -> 5-HETE + H2O + Oxidized glutathione in the cytosol. Glutathione: 5-HPETE oxidoreductase (EC 1.11.1.9), encoded by hyz:AXW84_14840.
Subsystem: Arachidonic acid metabolism

- 3-Hydroxybutanoyl-CoA + NADP <-> NADPH + H+ + Acetoacetyl-CoA in the cytosol. (S)-3-Hydroxybutanoyl-CoA:NADP+ oxidoreductase (EC 1.1.1.157, 1.1.1.36), encoded by spei:EHW89_04625.
Subsystem: acetyl-CoA fermentation to butanoate II

- 2-Hydroxy-5-methyl-cis,cis-muconate <-> 2-Oxo-5-methyl-cis-muconate in the cytosol. 2-Hydroxy-5-Methyl-Cis,Cis-Muconate 2-Oxo-5-Methyl-Cis-Muconate Isomerase (EC 5.3.2.-), encoded by sans:DK43_05625.
Subsystem: Xylene degradation

- GM2 + H2O <-> GM3 + N-Acetyl-beta-D-galactosamine in the cytosol. N-Acetyl-D-galactosaminyl-(N-acetylneuraminyl)-D-galactosyl-D- glucosylceramide N-acetylhexosaminohydrolase (EC 3.2.1.52), encoded by fbe:FF125_09250.
Subsystem: Glycosphingolipid biosynthesis - ganglio series

- H2O + H+ + 5-Methylthioadenosine <-> 5'-Deoxy-5'-methylthioinosine + NH3 in the cytosol. S-Methyl-5'-Thioadenosine Amidohydrolase (EC 3.5.4.31), encoded by spei:EHW89_07910.
Subsystem: S-methyl-5'-thioadenosine degradation III

- L-histidinol-phosphate + H2O -> L-Histidinol + Phosphate in the cytosol. HISTIDPHOS-RXN (EC 3.1.3.15), encoded by spei:EHW89_04775.
Subsystem: Histidine metabolism

- 3-Ketolactose + H2O <-> 3-Keto-beta-D-galactose + beta-D-Glucose in the cytosol. 3-Ketolactose Hydrolase (EC 3.2.1.23), encoded by fpal:HYN49_04050.
Subsystem: lactose degradation II

- Isobutyryl-CoA + 3 H2O + H+ + 2 Malonyl-acyl-carrierprotein- <-> (E)-8-methyl-6-nonenoate + 4 O2 + CoA + 2 ACP in the cytosol. RXN-8926, no gene assigned.
- 9 NADPH + 8 H+ + Isobutyryl-CoA + 2 Malonyl-acyl-carrierprotein- <-> 5 H2O + 9 NADP + CoA + 2 ACP + (E)-8-methyl-6-nonenoate in the cytosol. rxn41088_c, no gene assigned.
Subsystem: capsaicin biosynthesis

- 4 H+ + Nitrite + 3 NADH-P-OR-NOP <-> 2 H2O + NH3 + 3 NAD(P)+ in the cytosol. Nitrite reductase (NAD(P)H) (EC 1.7.1.4), no gene assigned.
Subsystem: nitrate reduction V (assimilatory)

- 6 Oxidized-ferredoxins + 3 H2O + H2S <-> 6 Reduced-ferredoxins + 6 H+ + Sulfite in the cytosol. SULFITE-REDUCTASE-FERREDOXIN-RXN (EC 1.8.7.1), no gene assigned.
Subsystem: assimilatory sulfate reduction II

- 2 Fe2+ [extracellular] <-> 2 Fe2+ [cytosol]. RXN-9458.ce, no gene assigned.
Subsystem: iron reduction and absorption

- H2O + 4-Hydroxyphenylacetate <-> Acetate + Quinol in the cytosol. 4-Hydroxyphenylacetate Hydrolase (EC 3.1.1.-, 3.1.1.2), no gene assigned.
Subsystem: Bisphenol degradation

- Pyruvate + L-Aspartate4-semialdehyde -> Dihydrodipicolinate + 2 H2O + H+ in the cytosol. L-Aspartate-4-Semialdehyde Hydro-Lyase (Adding Pyruvate And Cyclizing) (EC 4.2.1.52), no gene assigned.
Subsystem: L-lysine biosynthesis I

- Undecaprenyl diphospho N-acetyl-glucosamine + UDP-N-acetyl-D-mannosamine <-> N-Acetyl-beta-D-mannosaminyl-1,4-N-acetyl-D- glucosaminyldiphosphoundecaprenol + UDP in the cytosol. Udp-N-Acetyl-D-Mannosamine:N-Acetyl-Beta-D-Glucosaminyldiphosphoundecaprenol Beta-1,4-N-Acetylmannosaminyltransferase (EC 2.4.1.187), no gene assigned.
Subsystem: poly(ribitol phosphate) wall teichoic acid biosynthesis I (B. subtilis)

- p-Aminophenol + H2O + H+ <-> NH3 + Quinol in the cytosol. benzene-1,4-diol synthase (EC 3.5.4.-), no gene assigned.
Subsystem: 4-aminophenol degradation

- 3 H+ + H2S + L-Aspartate4-semialdehyde + 2 Reduced-ferredoxins <-> H2O + Homocysteine + 2 Oxidized-ferredoxins in the cytosol. rxn41427_c (EC 2.8.1.m), no gene assigned.
Subsystem: L-methionine biosynthesis IV (archaea)

- Isopentenyldiphosphate + Farnesyldiphosphate -> trans,trans,cis-Geranylgeranyl diphosphate + PPi + H+ in the cytosol. Farnesyl Diphosphate:Isopentenyl Diphosphate Farnesyl Cistransferase (EC 2.5.1.-), no gene assigned.
Subsystem: rubber biosynthesis

- Nitrite [extracellular] + Nitrate [extracellular] <-> Nitrite [cytosol] + Nitrate [cytosol]. Trans-Rxn0-239.Cp, no gene assigned.
Subsystem: nitrate reduction I (denitrification)

- 2 NO <-> N2 + O2 in the cytosol. R09996, no gene assigned.
Subsystem: nitrite-dependent anaerobic methane oxidation

- (2S)-2,3-bis{[(3R,7R,11R)-3,7,11,15-tetramethylhexadecyl]oxy}propyl phosphate + 16 Oxidized-ferredoxins <-> 2,3-Bis-O-(geranylgeranyl)glycerol 1-phosphate + 16 H+ + 16 Reduced-ferredoxins in the cytosol. rxn45744_c, no gene assigned.
- 8 NAD(P)+ + (2S)-2,3-bis{[(3R,7R,11R)-3,7,11,15-tetramethylhexadecyl]oxy}propyl phosphate <-> 8 H+ + 2,3-Bis-O-(geranylgeranyl)glycerol 1-phosphate + 8 NADH-P-OR-NOP in the cytosol. rxn46348_c (EC 1.3.1.101), no gene assigned.
Subsystem: archaetidylserine and archaetidylethanolamine biosynthesis

- NAD + 2 H2 + 2 Oxidized-ferredoxins <-> NADH + 3 H+ + 2 Reduced-ferredoxins in the cytosol. bifurcating [FeFe] hydrogenase (EC 1.12.1.4), no gene assigned.
Subsystem: hydrogen production I